A KEGG organism pathway
Organism: Salvia miltiorrhiza (redroot sage) (Eukaryotes > Plants > Eudicots > Mint family)
Derived from the reference map by orthology, which does not show that the pathway is active here.
Only part of this genome's gene assignments is listed here.

Reaction sequence 1:
Step 1: 1D-myo-Inositol 1,3,4-trisphosphate => 1D-myo-Inositol 1,3,4,6-tetrakisphosphate. ATP + 1D-myo-Inositol 1,3,4-trisphosphate <=> ADP + 1D-myo-Inositol 1,3,4,6-tetrakisphosphate (R03429, EC 2.7.1.159). Catalysed by inositol-1,3,4-trisphosphate 5/6-kinase / inositol-tetrakisphosphate 1-kinase: 131016107; inositol-1,3,4-trisphosphate 5/6-kinase: 131001941.
Step 2: 1D-myo-Inositol 1,3,4,6-tetrakisphosphate => 1D-myo-Inositol 1,3,4,5,6-pentakisphosphate. ATP + 1D-myo-Inositol 1,3,4,6-tetrakisphosphate <=> ADP + 1D-myo-Inositol 1,3,4,5,6-pentakisphosphate (R03478, EC 2.7.1.140). Catalysed by inositol-polyphosphate multikinase: 131008559.
Step 3: 1D-myo-Inositol 1,3,4,5,6-pentakisphosphate => Phytic acid. Phytic acid + ADP <=> 1D-myo-Inositol 1,3,4,5,6-pentakisphosphate + ATP (R05202, EC 2.7.1.158). Catalysed by inositol-pentakisphosphate 2-kinase: 131010562.

Reaction sequence 2 (genes listed for only part of it):
Step 1: 1-Phosphatidyl-D-myo-inositol => 1-Phosphatidyl-1D-myo-inositol 4-phosphate. ATP + 1-Phosphatidyl-D-myo-inositol <=> ADP + 1-Phosphatidyl-1D-myo-inositol 4-phosphate (R03361, EC 2.7.1.67). Catalysed by phosphatidylinositol 4-kinase A: 131005340; phosphatidylinositol 4-kinase B: 130989952.
Step 2: 1-Phosphatidyl-1D-myo-inositol 4-phosphate => 1-Phosphatidyl-D-myo-inositol 4,5-bisphosphate. ATP + 1-Phosphatidyl-1D-myo-inositol 4-phosphate <=> ADP + 1-Phosphatidyl-D-myo-inositol 4,5-bisphosphate (R03469, EC 2.7.1.68). Catalysed by 1-phosphatidylinositol-4-phosphate 5-kinase: 130997847, 131002743, 131008814, 131011951, 131014281, 131014479, 131017771, 131022424, 131022792.
Step 3: 1-Phosphatidyl-D-myo-inositol 4,5-bisphosphate => D-myo-Inositol 1,4,5-trisphosphate. 1-Phosphatidyl-D-myo-inositol 4,5-bisphosphate + H2O <=> D-myo-Inositol 1,4,5-trisphosphate + 1,2-Diacyl-sn-glycerol (R03435, EC 3.1.4.11). Catalysed by phosphatidylinositol phospholipase C, delta: 130992031, 131005705, 131005706, 131005807, 131005808, 131005809, 131016540.
Step 4: D-myo-Inositol 1,4,5-trisphosphate => 1D-myo-Inositol 1,3,4,5-tetrakisphosphate. Reaction R03433.

Further reactions:
* 1D-myo-Inositol 1,3,4,5-tetrakisphosphate => 1D-myo-Inositol 1,3,4-trisphosphate. 1D-myo-Inositol 1,3,4,5-tetrakisphosphate + H2O <=> 1D-myo-Inositol 1,3,4-trisphosphate + Orthophosphate (R03430, EC 3.1.3.56). Catalysed by type I inositol polyphosphate 5-phosphatase IP5P1/2: 130992768.
* 1D-myo-Inositol 1,3,4-trisphosphate => D-myo-Inositol 3,4-bisphosphate. 1D-myo-Inositol 1,3,4-trisphosphate + H2O <=> D-myo-Inositol 3,4-bisphosphate + Orthophosphate (R03427, EC 3.1.3.57). Catalysed by 3'(2'), 5'-bisphosphate nucleotidase / inositol polyphosphate 1-phosphatase: 130989932.
* 1D-myo-Inositol 3-phosphate => myo-Inositol. 1D-myo-Inositol 3-phosphate + H2O <=> myo-Inositol + Orthophosphate (R01187, EC 3.1.3.25). Catalysed by myo-inositol-1(or 4)-monophosphatase: 131026299; inositol-phosphate phosphatase / L-galactose 1-phosphate phosphatase: 130985890; inositol-phosphate phosphatase / L-galactose 1-phosphate phosphatase / histidinol-phosphatase: 131005402.
* 1-Phosphatidyl-D-myo-inositol => Inositol 1-phosphate. 1-Phosphatidyl-D-myo-inositol + H2O <=> Inositol 1-phosphate + 1,2-Diacyl-sn-glycerol (R03332, EC 3.1.4.11, 3.1.4.3). Catalysed by phospholipase C: 130987802, 130992025, 131005334, 131020173, 131024474; phosphatidylinositol phospholipase C, delta: 130992031, 131005705, 131005706, 131005807, 131005808, 131005809, 131016540.
* Inositol 1-phosphate => myo-Inositol. Inositol 1-phosphate + H2O <=> myo-Inositol + Orthophosphate (R01185, EC 3.1.3.25). Catalysed by myo-inositol-1(or 4)-monophosphatase: 131026299; inositol-phosphate phosphatase / L-galactose 1-phosphate phosphatase: 130985890; inositol-phosphate phosphatase / L-galactose 1-phosphate phosphatase / histidinol-phosphatase: 131005402.
* Glycerone phosphate => D-Glyceraldehyde 3-phosphate. D-Glyceraldehyde 3-phosphate <=> Glycerone phosphate (R01015, EC 5.3.1.1). Catalysed by triosephosphate isomerase (TIM): 131001010, 131005513.
* myo-Inositol => D-Glucuronate. myo-Inositol + Oxygen <=> D-Glucuronate + H2O (R01184, EC 1.13.99.1). Catalysed by inositol oxygenase: 130988526.
* myo-Inositol => 1-Phosphatidyl-D-myo-inositol. CDP-diacylglycerol + myo-Inositol <=> CMP + 1-Phosphatidyl-D-myo-inositol (R01802, EC 2.7.8.11). Catalysed by CDP-diacylglycerol--inositol 3-phosphatidyltransferase: 131001676, 131022078.
* 1-Phosphatidyl-D-myo-inositol => 1-Phosphatidyl-1D-myo-inositol 3-phosphate. ATP + 1-Phosphatidyl-D-myo-inositol <=> ADP + 1-Phosphatidyl-1D-myo-inositol 3-phosphate (R03362, EC 2.7.1.137). Catalysed by phosphatidylinositol 3-kinase: 130985568.
* 1-Phosphatidyl-1D-myo-inositol 3-phosphate => 1-Phosphatidyl-D-myo-inositol. 1-Phosphatidyl-1D-myo-inositol 3-phosphate + H2O <=> 1-Phosphatidyl-D-myo-inositol + Orthophosphate (R03363, EC 3.1.3.67). Catalysed by phosphatidylinositol-3,4,5-trisphosphate 3-phosphatase and dual-specificity protein phosphatase PTEN: 130989638.
* Phosphatidylinositol-3,4,5-trisphosphate => 1-Phosphatidyl-D-myo-inositol 4,5-bisphosphate. Phosphatidylinositol-3,4,5-trisphosphate + H2O <=> 1-Phosphatidyl-D-myo-inositol 4,5-bisphosphate + Orthophosphate (R04513, EC 3.1.3.67). Catalysed by phosphatidylinositol-3,4,5-trisphosphate 3-phosphatase and dual-specificity protein phosphatase PTEN: 130989638.
* 1-Phosphatidyl-1D-myo-inositol 3-phosphate => 1-Phosphatidyl-1D-myo-inositol 3,5-bisphosphate. ATP + 1-Phosphatidyl-1D-myo-inositol 3-phosphate <=> ADP + 1-Phosphatidyl-1D-myo-inositol 3,5-bisphosphate (R05802, EC 2.7.1.150). Catalysed by 1-phosphatidylinositol-3-phosphate 5-kinase: 130986484, 130988166, 130990381, 131009890, 131010106, 131013082, 131014823.
* 1-Phosphatidyl-1D-myo-inositol 3,5-bisphosphate => 1-Phosphatidyl-1D-myo-inositol 5-phosphate. 1-Phosphatidyl-1D-myo-inositol 3,5-bisphosphate + H2O <=> 1-Phosphatidyl-1D-myo-inositol 5-phosphate + Orthophosphate (R10928, EC 3.1.3.95). Catalysed by myotubularin-related protein 1/2: 131006240.
* 1-Phosphatidyl-1D-myo-inositol 4-phosphate => 1-Phosphatidyl-D-myo-inositol. 1-Phosphatidyl-1D-myo-inositol 4-phosphate + H2O <=> 1-Phosphatidyl-D-myo-inositol + Orthophosphate (R11680, EC 3.1.3.-). Catalysed by phosphatidylinositol 4-phosphatase: 131001557.
* myo-Inositol => 1D-myo-Inositol 3-phosphate. ATP + myo-Inositol <=> ADP + 1D-myo-Inositol 3-phosphate (R07279, EC 2.7.1.64). Catalysed by 1D-myo-inositol 3-kinase: 130992033.
* D-myo-Inositol 1,4,5-trisphosphate => 1D-myo-Inositol 1,4-bisphosphate. D-myo-Inositol 1,4,5-trisphosphate + H2O <=> 1D-myo-Inositol 1,4-bisphosphate + Orthophosphate (R03394, EC 3.1.3.56). Catalysed by type I inositol polyphosphate 5-phosphatase IP5P1/2: 130992768.
* 1D-myo-Inositol 1,4-bisphosphate => myo-Inositol 4-phosphate. 1D-myo-Inositol 1,4-bisphosphate + H2O <=> myo-Inositol 4-phosphate + Orthophosphate (R03393, EC 3.1.3.57). Catalysed by 3'(2'), 5'-bisphosphate nucleotidase / inositol polyphosphate 1-phosphatase: 130989932.
* myo-Inositol 4-phosphate => myo-Inositol. myo-Inositol 4-phosphate + H2O <=> myo-Inositol + Orthophosphate (R01186, EC 3.1.3.25). Catalysed by myo-inositol-1(or 4)-monophosphatase: 131026299; inositol-phosphate phosphatase / L-galactose 1-phosphate phosphatase: 130985890; inositol-phosphate phosphatase / L-galactose 1-phosphate phosphatase / histidinol-phosphatase: 131005402.
* D-myo-Inositol 1,4,5-trisphosphate => 1D-myo-Inositol 1,4,5,6-tetrakisphosphate. ATP + D-myo-Inositol 1,4,5-trisphosphate <=> ADP + 1D-myo-Inositol 1,4,5,6-tetrakisphosphate (R05800, EC 2.7.1.151). Catalysed by inositol-polyphosphate multikinase: 131008559.
* 1D-myo-Inositol 1,4,5,6-tetrakisphosphate => 1D-myo-Inositol 1,3,4,5,6-pentakisphosphate. ATP + 1D-myo-Inositol 1,4,5,6-tetrakisphosphate <=> ADP + 1D-myo-Inositol 1,3,4,5,6-pentakisphosphate (R05801, EC 2.7.1.151). Catalysed by inositol-polyphosphate multikinase: 131008559.
* 1D-myo-Inositol 1,3,4,5-tetrakisphosphate => D-myo-Inositol 1,4,5-trisphosphate. 1D-myo-Inositol 1,3,4,5-tetrakisphosphate + H2O <=> D-myo-Inositol 1,4,5-trisphosphate + Orthophosphate (R03434, EC 3.1.3.62). Catalysed by multiple inositol-polyphosphate phosphatase / 2,3-bisphosphoglycerate 3-phosphatase: 131002005.
* 1D-myo-Inositol 1,3,4-trisphosphate => 1D-myo-Inositol 1,3,4,5-tetrakisphosphate. ATP + 1D-myo-Inositol 1,3,4-trisphosphate <=> ADP + 1D-myo-Inositol 1,3,4,5-tetrakisphosphate (R03428, EC 2.7.1.159). Catalysed by inositol-1,3,4-trisphosphate 5/6-kinase / inositol-tetrakisphosphate 1-kinase: 131016107; inositol-1,3,4-trisphosphate 5/6-kinase: 131001941.
* Phytic acid => 1-Diphosinositol pentakisphosphate. ATP + Phytic acid <=> ADP + 1-Diphosinositol pentakisphosphate (R05799, EC 2.7.4.24). Catalysed by inositol-hexakisphosphate/diphosphoinositol-pentakisphosphate 1-kinase: 130990385.
* 5-PP-InsP5 => 1D-myo-Inositol 1,5-bis(diphosphate) 2,3,4,6-tetrakisphosphate. ATP + 5-PP-InsP5 <=> ADP + 1D-myo-Inositol 1,5-bis(diphosphate) 2,3,4,6-tetrakisphosphate (R08964, EC 2.7.4.24). Catalysed by inositol-hexakisphosphate/diphosphoinositol-pentakisphosphate 1-kinase: 130990385.
* 1D-myo-Inositol 3,4,5,6-tetrakisphosphate <=> 1D-myo-Inositol 1,3,4,5,6-pentakisphosphate. ATP + 1D-myo-Inositol 3,4,5,6-tetrakisphosphate <=> ADP + 1D-myo-Inositol 1,3,4,5,6-pentakisphosphate (R03479, EC 2.7.1.134). Catalysed by inositol-1,3,4-trisphosphate 5/6-kinase / inositol-tetrakisphosphate 1-kinase: 131016107.

This pathway is Inositol phosphate metabolism - Salvia miltiorrhiza (redroot sage).
KEGG pathway smil00562
Class: Metabolism > Carbohydrate metabolism

Modules complete in this genome:
* Inositol phosphate metabolism, Ins(1,3,4)P3 => phytate (M00132)
* UDP-GlcA biosynthesis, myo-inositol => GlcA => UDP-GlcA (M00994)
